(R)-pantothenate biosynthesis in Acetobacter lovaniensis

Class: Cofactor biosynthesis. Proteins placed by automatic annotation (unreviewed entries).

Sub-pathway: (R)-pantoate from 3-methyl-2-oxobutanoate
Step 1 of 2: 3-methyl-2-oxobutanoate hydroxymethyltransferase (EC 2.1.2.11). Genes: panB (HNR55_000440, A0A841QAX9)
  (6R)-5,10-methylene-5,6,7,8-tetrahydrofolate + 3-methyl-2-oxobutanoate + H2O = 2-dehydropantoate + (6S)-5,6,7,8-tetrahydrofolate [RHEA:11824]
Step 2 of 2: 2-dehydropantoate 2-reductase (EC 1.1.1.169). Genes: HNR55_001899 (A0A841QFV8)
  (R)-pantoate + NADP(+) = 2-dehydropantoate + NADPH + H(+) [RHEA:16233]

Sub-pathway: (R)-pantothenate from (R)-pantoate and beta-alanine
Step 1 of 1: pantoate--beta-alanine ligase (AMP-forming) (EC 6.3.2.1). Genes: panC (HNR55_000759, A0A841QDI9)
  (R)-pantoate + beta-alanine + ATP = (R)-pantothenate + AMP + diphosphate + H(+) [RHEA:10912]
